# Quorum sensing - Marilutibacter maris
KEGG pathway lmb02024
Organism: Marilutibacter maris (Prokaryotes > Bacteria > other Gammaproteobacteria > Marilutibacter)
Derived from the reference map by orthology, which does not show that the pathway is active here.
Class: Cellular Processes > Cellular community - prokaryotes

## Interactions and regulation (reference wiring, genes placed by orthology)
- Key: -> activation, -| inhibition, => induced expression, =| repressed expression, --- binding, -+- dissociation, ..> indirect effect, -/- lost interaction, ... state change.
- C9I47_1545 [ACSL] is linked to C9I47_1543 [rpfC] via cis-11-Methyl-2-dodecenoic acid
- C9I47_1543 [rpfC] -> C9I47_1542 [rpfG] (phosphorylation)
- C9I47_1544 [rpfF] is linked to C9I47_1543 [rpfC] via cis-11-Methyl-2-dodecenoic acid
- C9I47_0670 [crp]/C9I47_2905 [crp] => C9I47_2262 [zur]

## Genes
- C9I47_2139: RNA-binding protein Hfq [K03666]
- C9I47_0679: Autoinducer synthesis protein LuxI [K13060; EC 2.3.1.184]
- C9I47_0654: anthranilate synthase component I [K01657; EC 4.1.3.27]
- C9I47_0665: anthranilate synthase component II [K01658; EC 4.1.3.27]
- C9I47_0352: hypothetical protein [K12990; EC 2.4.1.-]
- C9I47_2308: phospho-2-dehydro-3-deoxyheptonate aldolase [K01626; EC 2.5.1.54]
- C9I47_0181: hypothetical protein [K13075; EC 3.1.1.81]
- C9I47_1544: enoyl-CoA hydratase [K13816]
- C9I47_0435: hemagglutinin [K20276]
- C9I47_1545: long-chain fatty acid--CoA ligase [K01897; EC 6.2.1.3]
- C9I47_1543: multi-sensor hybrid histidine kinase [K10715; EC 2.7.13.3]
- C9I47_1542: divalent ion tolerance protein CutA [K13815]
- C9I47_0670: transcriptional regulator [K10914]
- C9I47_2905: cyclic nucleotide-binding protein [K10914]
- C9I47_2262: Fur family transcriptional regulator [K09823]
- C9I47_0745: riboflavin biosynthesis protein RibD [K11752; EC 3.5.4.26, 1.1.1.193]
- C9I47_3192: insertase [K03217]
- C9I47_2143: hypothetical protein [K01318; EC 3.4.21.19]
- C9I47_3062: alkaline serine protease [K14645; EC 3.4.21.-]
- C9I47_1268: hypothetical protein [K14645; EC 3.4.21.-]
- C9I47_2385: hypothetical protein [K14645; EC 3.4.21.-]
- C9I47_2386: hypothetical protein [K14645; EC 3.4.21.-]
- C9I47_1179: peptidase S8 [K14645; EC 3.4.21.-]
- C9I47_0201: hypothetical protein [K14645; EC 3.4.21.-]
- C9I47_1312: peptidase S8/S53 subtilisin kexin sedolisin [K14645; EC 3.4.21.-]
- C9I47_2348: preprotein translocase subunit SecE [K03073]
- C9I47_1346: preprotein translocase subunit SecG [K03075]
- C9I47_2315: preprotein translocase subunit SecY [K03076]
- C9I47_1049: preprotein translocase subunit YajC [K03210]
- C9I47_0774: preprotein translocase subunit SecA [K03070; EC 7.4.2.8]
- C9I47_1029: cell division protein FtsY [K03110]
- C9I47_0172: preprotein translocase subunit SecB [K03071]
- C9I47_2065: signal recognition particle [K03106; EC 3.6.5.4]
- C9I47_2804: hypothetical protein [K20486; EC 3.4.21.-]
